Pathway: Glycosphingolipid biosynthesis - globo and isoglobo series - Myotis myotis (greater mouse-eared bat)
KEGG pathway mmyo00603
Organism: Myotis myotis (greater mouse-eared bat) (Eukaryotes > Animals > Mammals > Chiroptera)
Projected from a reference pathway through KEGG orthologs, so not all of it need apply to this organism.
Class: Metabolism > Glycan biosynthesis and metabolism

Glycosphingolipid biosynthesis, globo-series, LacCer => Gb4Cer (module M00068, complete in this genome)
(1) Lactosylceramide => Globotriaosylceramide. UDP-D-galactose + Lactosylceramide <=> UDP + Globotriaosylceramide (R05960, EC 2.4.1.228). Catalysed by lactosylceramide 4-alpha-galactosyltransferase: A4GALT (118651428).
(2) Globotriaosylceramide => Globoside. UDP-N-acetyl-D-galactosamine + Globotriaosylceramide <=> UDP + Globoside (R05962, EC 2.4.1.79). Catalysed by galactosylgalactosylglucosylceramide beta-D-acetylgalactosaminyltransferase: B3GALNT1 (118676619).

Further reactions
Lactosylceramide => iGb3-Cer. UDP-D-galactose + Lactosylceramide <=> UDP + iGb3-Cer (R11320, EC 2.4.1.87). Catalysed by alpha-1,3-galactosyltransferase 2: A3GALT2 (118675052).
iGb3-Cer => iGb4-Cer. UDP-N-acetyl-D-galactosamine + iGb3-Cer <=> UDP + iGb4-Cer (R11321, EC 2.4.1.79). Catalysed by galactosylgalactosylglucosylceramide beta-D-acetylgalactosaminyltransferase: B3GALNT1.
iGb4-Cer => (Gal)2 (GalNAc)2 (Glc)1 (Cer)1. UDP-N-acetyl-D-galactosamine + iGb4-Cer <=> UDP + G02977 (R11322, EC 2.4.1.88). Catalysed by globoside alpha-N-acetylgalactosaminyltransferase: GBGT1 (118666918).
Globotriaosylceramide => Lactosylceramide. H2O + Globotriaosylceramide <=> D-Galactose + Lactosylceramide (R05961, EC 3.2.1.22). Catalysed by alpha-galactosidase: GLA (118653699).
Globoside => Globotriaosylceramide. H2O + Globoside <=> N-Acetyl-D-galactosamine + Globotriaosylceramide (R05963, EC 3.2.1.52). Catalysed by hexosaminidase: HEXB (118657027), HEXA (118675445).
Globoside => Galactosylgloboside. UDP-D-galactose + Globoside <=> UDP + Galactosylgloboside (R05964, EC 2.4.1.-). Catalysed by beta-1,3-galactosyltransferase 5: B3GALT5 (118677226).
(Gal)4 (GalNAc)1 (Glc)1 (GlcNAc)1 (Cer)1 => (Gal)4 (GalNAc)1 (Glc)1 (GlcNAc)1 (LFuc)1 (Cer)1. GDP-L-fucose + G00103 <=> GDP + G00104 (R05904, EC 2.4.1.152). Catalysed by 4-galactosyl-N-acetylglucosaminide 3-alpha-L-fucosyltransferase: FUT9 (118660694).
Galactosylgloboside => Monosialylgalactosylgloboside. CMP-N-acetylneuraminate + Galactosylgloboside <=> CMP + Monosialylgalactosylgloboside (R05967, EC 2.4.3.2). Catalysed by beta-galactoside alpha-2,3-sialyltransferase (sialyltransferase 4A): ST3GAL1 (118670579); beta-galactoside alpha-2,3-sialyltransferase (sialyltransferase 4B): ST3GAL2 (118674323).
Monosialylgalactosylgloboside => V3(NeuAc)2-Gb5Cer. Monosialylgalactosylgloboside + CMP-N-acetylneuraminate <=> V3(NeuAc)2-Gb5Cer + CMP (R13175, EC 2.4.3.8). Catalysed by alpha-N-acetylneuraminate alpha-2,8-sialyltransferase (sialyltransferase 8A): ST8SIA1 (118650342).
Galactosylgloboside => Globo-H. GDP-L-fucose + Galactosylgloboside <=> GDP + Globo-H (R05968, EC 2.4.1.69). Catalysed by galactoside 2-L-fucosyltransferase 1/2: 118655350, FUT2 (118655402), FUT1 (118655429).
Globo-H => Globo-A. Globo-H + UDP-N-acetyl-D-galactosamine <=> Globo-A + UDP (R13171, EC 2.4.1.40). Catalysed by histo-blood group ABO system transferase: ABO (118666916).
Globo-H => Globo-B. Globo-H + UDP-D-galactose <=> Globo-B + UDP (R13172, EC 2.4.1.37). Catalysed by histo-blood group ABO system transferase: ABO.
Globoside => Forssman antigen. UDP-N-acetyl-D-galactosamine + Globoside <=> UDP + Forssman antigen (R05965, EC 2.4.1.88). Catalysed by globoside alpha-N-acetylgalactosaminyltransferase: GBGT1.
Forssman antigen => Globoside. H2O + Forssman antigen <=> N-Acetyl-D-galactosamine + Globoside (R05966, EC 3.2.1.49). Catalysed by alpha-N-acetylgalactosaminidase: NAGA (118651848).
Globoside => IV4-alpha-Gal-Gb4Cer. UDP-D-galactose + Globoside <=> UDP + IV4-alpha-Gal-Gb4Cer (R11376, EC 2.4.1.228). Catalysed by lactosylceramide 4-alpha-galactosyltransferase: A4GALT.
IV4-alpha-Gal-Gb4Cer => NORint. UDP-N-acetyl-D-galactosamine + IV4-alpha-Gal-Gb4Cer <=> UDP + NORint (R11379, EC 2.4.1.79). Catalysed by galactosylgalactosylglucosylceramide beta-D-acetylgalactosaminyltransferase: B3GALNT1.
NORint => NOR2 antigen. UDP-D-galactose + NORint <=> UDP + NOR2 antigen (R11377, EC 2.4.1.228). Catalysed by lactosylceramide 4-alpha-galactosyltransferase: A4GALT.

Modules complete in this genome
Glycosphingolipid biosynthesis, globo-series, LacCer => Gb4Cer (M00068)
